A KEGG organism pathway
Organism: Hipposideros armiger (great roundleaf bat) (Eukaryotes > Animals > Mammals > Chiroptera)
Genes are placed on KEGG's reference pathway by orthology. The organism may not use every step.

Interactions and regulation (reference wiring, genes placed by orthology)
Key: -> activation, -| inhibition, => induced expression, =| repressed expression, --- binding, -+- dissociation, ..> indirect effect, -/- lost interaction, ... state change.
NRCAM --- NRCAM
NRCAM -> the complex of NRP2 + PLXNA3 group (PLXNA3, PLXNA4, PLXNA1, PLXNA2); ANK2/ANK3; EZR; KCNQ2/KCNQ3
ANK2/ANK3 --- SPTBN4 group (SPTBN4, SPTBN5, SPTBN1, SPTAN1, SPTBN2)
EZR --- ACTB/ACTG1
F11R --- F11R
F11R -> AFDN; RAPGEF6/RAPGEF2; the complex of PARD3 + PARD6B/PARD6G/PARD6A + PRKCI; TJP1/TJP2
RAPGEF6/RAPGEF2 -> RAP1A/RAP1B
AFDN -> RAP1A/RAP1B
NFASC --- NRCAM
CNTN1/CNTN2 --- NRCAM
GLDN --- NRCAM
NTN1 --- DCC
DCC -> PTK2; NCK1; PAK1; PLCG1/PLCG2
PTK2 -> FYN/SRC
FYN/SRC -> RHOA
PLCG1/PLCG2 -> D-myo-Inositol 1,4,5-trisphosphate
PAK1 -> CDC42; RAC1
NCK1 -> CDC42; RAC1
NTN1 --- the complex of UNC5B group (UNC5B, UNC5D, UNC5C, UNC5A) + DCC
the complex of UNC5B group + DCC -> PTPN11/109391216 [PTPN11]
SRC -> the complex of UNC5B group + DCC (phosphorylation)
PTK2 -> the complex of UNC5B group + DCC (phosphorylation)
ITGA5/ITGB3 --- F11R
ITGAL/ITGB2 --- F11R
JAM2/JAM3 --- JAM2
JAM2 -> the complex of PARD3 + PARD6B/PARD6G/PARD6A + PRKCI; TJP1/TJP2
ITGA4/ITGB1 --- JAM2
JAM2/JAM3 --- JAM3
JAM3 -> the complex of PARD3 + PARD6B/PARD6G/PARD6A + PRKCI; TJP1/TJP2
CXADR --- JAM3
ITGB2/109374167 [ITGAM] --- JAM3
L1CAM --- L1CAM
L1CAM -> KDR; FGFR1; the complex of NRP1 + PLXNA3 group; ANK2/ANK3; EZR; MAP2
MAP2 --- TUBA4A group (TUBA4A, TUBAL3, TUBB6, TUBB1, TUBB4B, TUBB4A, TUBB2B, 109372617 [TUBA], 109373306 [TUBA], 109376243 [TUBA], 109393211 [TUBA], 109383597 [TUBB], 109396590 [TUBB])
CNTN1/CNTN2 --- L1CAM
GLDN --- NFASC
NFASC -> ANK2/ANK3; EZR; SCN8A
SLIT1/SLIT2 --- ROBO1/ROBO2
ROBO1/ROBO2 -> SRGAP1/SRGAP2/SRGAP3; ABL1
ROBO1/ROBO2 -| AKT2 group (AKT2, AKT1, AKT3, 109385878 [AKT])
ABL1 -| CTNNB1 (phosphorylation)
CTNNB1 --- CDH2
SRGAP1/SRGAP2/SRGAP3 -| CDC42; RHOA
AKT2 group -| GSK3B (phosphorylation)
GSK3B -| CTNNB1 (phosphorylation)
ROBO3 -> ROBO1/ROBO2
ITGB2 --- JAM3
ITGA5/ITGB3 --- JAM3
IGSF5 --- IGSF5
IGSF5 -> MAGI1
JAML/JAM3 --- CXADR
CXADR -> TJP1; MPDZ; MAGI1; RAPGEF6
MAGI1 -> RAP1A/RAP1B
RAPGEF6 -> RAP1A/RAP1B
CXADR --- CXADR
NRCAM --- NFASC
the complex of CNTNAP1 + CNTN1 --- NFASC
SLIT2 --- ROBO2
ROBO2 -| NCK1
ROBO2 -> SRGAP1/SRGAP2/SRGAP3
SRGAP1/SRGAP2/SRGAP3 -| the complex of MYH9 group (MYH9, MYH14, MYH10, MYH11) + MYL9 group (MYL9, MYL6B, MYL6, 109394738 [MYL12], 109394739 [MYL12])
NCK1 -> the complex of WASL + PAK4 group (PAK4, PAK6, PAK1, PAK2, PAK3, PAK5)
the complex of WASL + PAK4 group -> ACTB/ACTG1
NPHS1 -> NCK1
ESAM --- ESAM
ESAM -> MAGI1
CLMP --- CLMP
CLMP -> TJP1
JAML --- JAML
CXADR --- JAML
CNTN1 --- CNTN1
CNTN1 -> EPB41L1/EPB41L2/EPB41L3; FYN
EPB41L1/EPB41L2/EPB41L3 --- SPTAN1/SPTBN2
NFASC --- CNTN1
L1CAM --- CNTN1
NRCAM --- CNTN1
PTPRZ1 --- CNTN1
CNTN2 --- CNTN2
CNTN2 -> EPB41L1/EPB41L2/EPB41L3; KCNA1 group (KCNA1, KCNA2, KCNA4, KCNA6, 109374576 [KCNA4]); LYN
CNTNAP1 -> CNTN1
SLIT2 --- the complex of ROBO1 + ROBO4
the complex of ROBO1 + ROBO4 -> UNC5B group; CDC42; 109386147 [PXN]/109386148 [PXN]; GIT1
UNC5B group -| KDR
GIT1 -| ARF6
ARF6 -> RAC1
109386147 [PXN]/109386148 [PXN] -| ARF6
CDC42 -> BAIAP2
BAIAP2 -> ACTB/ACTG1 (indirect effect)
SLIT3 --- the complex of ROBO1 + ROBO4
ITGA4/ITGB1 --- JAML
PTPRD/PTPRF/PTPRS --- PTPRD/PTPRF/PTPRS
PTPRD/PTPRF/PTPRS -> PPFIA4 group (PPFIA4, PPFIA1, PPFIA3, 109376336 [PPFIA]); the complex of CASKIN2/CASKIN1 + CASK; TRIO
PPFIA4 group -> ERC1; 109387559 [RIMS1]; GIT1; GRIP1/GRIP2
TRIO -> RHOA; RAC1
LRFN5 --- PTPRD/PTPRF/PTPRS
LRRC4B --- PTPRD/PTPRF/PTPRS
LRRC4C --- PTPRF
NCAM1/109375393 [NCAM] --- CNTN2
L1CAM --- CNTN2
NRCAM --- CNTN2
APP --- CNTN2
PTPRZ1 --- CNTN2
CNTNAP2 -> CNTN2
NPHS1 --- NPHS1; KIRREL2/KIRREL3/KIRREL1
KIRREL2/KIRREL3/KIRREL1 -> CD2AP; TJP1; NCK1/NCK2; the complex of PARD3 + PARD6B/PARD6G/PARD6A + PRKCI; CASK
NCK1/NCK2 -> WASL (indirect effect)
WASL -> ARPC5 group (ARPC5, ARPC5L, ARPC4, ARPC3, ARPC1A, ARPC1B, ACTR3, ACTR3B, ACTR2, ARPC2, 109376358 [ARPC5], 109382193 [ACTR3]) (indirect effect)
ARPC5 group -> ACTB/ACTG1
TJP1 -> MAGI1 (indirect effect)
MAGI1 -> ACTB/ACTG1
CD2AP -> NPHS2 (indirect effect)
NPHS2 -> ACTB/ACTG1
NPHS1 -> CD2AP; TJP1; NCK1/NCK2; the complex of PARD3 + PARD6B/PARD6G/PARD6A + PRKCI
KIRREL2/KIRREL3/KIRREL1 --- NPHS1; KIRREL2/KIRREL3/KIRREL1
NTRK3 --- PTPRS
PTPRS -> CTNNB1 (dephosphorylation)
CTNNB1 --- CDH1
SLITRK1 group (SLITRK1, SLITRK5, SLITRK6, SLITRK2) --- PTPRS
IL1RAPL1/IL1RAPL2 --- PTPRD
PTPRD -> MTSS1/MTSS2
IL1RAP --- PTPRD
NLGN4X group (NLGN4X, NLGN3, NLGN1, NLGN2) --- PTPRD
MPZ --- MPZ
MPZ -> PMP22; MBP
FGA/FGB/FGG --- ICAM1
ICAM1 -> PRKCA/PRKCB/PRKCG (indirect effect) via Calcium cation
ICAM1 -> RHOA/RAC1 (indirect effect)
ICAM1 -> MSN/RDX/EZR; ACTN1/ACTN4
RHOA/RAC1 -> PTK2; BCAR1; 109386147 [PXN]/109386148 [PXN]; MYLK3/MYLK2/MYLK (indirect effect)
RHOA/RAC1 -> MSN/RDX/EZR; ACTN1/ACTN4
ACTN1/ACTN4 --- ACTB/ACTG1
MSN/RDX/EZR --- ACTB/ACTG1
PRKCA/PRKCB/PRKCG -> MAPK14 group (MAPK14, MAPK13, MAPK12, MAPK11); MAPK8/MAPK9/109377948 [JNK]; MAPK3/MAPK1 (indirect effect)
ITGB2/109374167 [ITGAM] --- ICAM1; ICAM2
ICAM2 -> MSN/RDX/EZR; ACTN1/ACTN4
ITGAL/ITGB2 --- ICAM1; ICAM2; ICAM3
ICAM3 -> MSN/RDX/EZR; ACTN1/ACTN4
SLITRK1/SLITRK3/SLITRK2 --- PTPRD
NECTIN3/NECTIN1/NECTIN4 --- NECTIN1
NECTIN1 -> AFDN
AFDN -> LMO7; 109377937 [SSX2IP]; ACTN1/ACTN4; SORBS1; VCL; CDC42
109377937 [SSX2IP] -> ACTB/ACTG1
LMO7 -> ACTB/ACTG1
ACTN1/ACTN4 -> ACTB/ACTG1
CDC42 -> IQGAP1 (indirect effect)
RAP1A/RAP1B -> IQGAP1 (indirect effect)
SORBS1 -> ACTB/ACTG1
VCL -> ACTB/ACTG1
CD96 --- NECTIN1
NECTIN3/NECTIN2 --- NECTIN2
NECTIN2 -> AFDN
TIGIT --- NECTIN2
GD1b/D-Galactosyl-N-acetyl-D-galactosaminyl-(N-acetylneuraminyl)-D-galactosyl-D-glucosylceramide/N-Acetylneuraminyl-D-galactosyl-N-acetyl-D-galactosaminyl-(N-acetylneuraminyl)-D-galactosyl-D-glucosylceramide --- MAG
MAG -> TUBA4A group; DYNLL2/DYNLL1/109388616 [DYNLL]
CD209/109396071 [CLEC4L_M]/109396074 [CLEC4L_M] --- ICAM2; ICAM3
SLAMF1 --- SLAMF1
SLAMF1 -> SH2D1A; SH2D1B; PTPN6/PTPN11/109391216 [PTPN11]; INPP5D; CSK
SH2D1A -> FYN/LCK/109390751 [LCK]
FYN/LCK/109390751 [LCK] -> PRKCQ; INPP5D (phosphorylation)
INPP5D -> DOK1/DOK2 (indirect effect)
DOK1/DOK2 -> RASA1 (indirect effect)
SH2D1B -> FYN
FYN -> PLCG1/PLCG2 (phosphorylation)
PLCG1/PLCG2 -> Calcium cation (indirect effect)
PLCG1/PLCG2 -> MAPK3/MAPK1 (indirect effect)
NECTIN3 group (NECTIN3, PVR, NECTIN1, NECTIN2, NECTIN4) --- NECTIN3
NECTIN3 -> AFDN
TIGIT --- NECTIN3
NECTIN1/NECTIN4 --- NECTIN4
NECTIN4 -> AFDN
CADM4 group (CADM4, CADM1, CADM2, CADM3, NECTIN1) --- CADM3
CADM3 -> CASK; MPP3/PALS2; EPB41L1/EPB41L2/EPB41L3
MPP3/PALS2 -> ACTB/ACTG1 (indirect effect)
CASK -> ACTB/ACTG1 (indirect effect)
EPB41L1/EPB41L2/EPB41L3 -> ACTB/ACTG1 (indirect effect)
CADM1 group (CADM1, CADM2, NECTIN3, CADM3) --- CADM1
CADM1 -> CASK; MPP3/PALS2; EPB41L1/EPB41L2/EPB41L3
CD84 --- CD84
CD84 -> SH2D1A; SH2D1B; PTPN6/PTPN11/109391216 [PTPN11]; INPP5D; CSK
SLAMF6 --- SLAMF6
SLAMF6 -> SH2D1A; SH2D1B; PTPN6/PTPN11/109391216 [PTPN11]; INPP5D; CSK
SLAMF7 --- SLAMF7
SLAMF7 -> SH2D1A; SH2D1B; PTPN6/PTPN11/109391216 [PTPN11]; INPP5D; CSK
CD244 -> SH2D1A; SH2D1B; PTPN6/PTPN11/109391216 [PTPN11]; INPP5D; CSK
GRB2 -> LCP2
GRB2 -> PIK3R3 group (PIK3R3, PIK3R2, PIK3R1, PIK3CA, PIK3CD, PIK3CB) (indirect effect)
PIK3R3 group -> AKT2 group (indirect effect)
AKT2 group -| FOXO1 (phosphorylation)
LCP2 -> VAV1 group (VAV1, VAV2, 109374297 [VAV], 109375381 [VAV]) (indirect effect)
VAV1 group -> PLCG1/PLCG2 (indirect effect)
CD80 --- CD28
CD28 -> PIK3R3 group; GRB2
PIK3R3 group -> PDPK1 (indirect effect)
PDPK1 -> AKT2 group (indirect effect)
CD86 --- CD28
NECTIN3/PVR/NECTIN2 --- TIGIT
TIGIT -> GRB2
GRB2 -> INPP5D
INPP5D -| MAP2K1/MAP2K2; PIK3R3 group; TRAF6 (indirect effect)
PVR/NECTIN1 --- CD96
CD96 -> GRB2

Genes
MYLK3 (109383050): myosin light chain kinase 3 isoform X1 [K00907; EC 2.7.11.18]
MYLK2 (109384471): myosin light chain kinase 2, skeletal/cardiac muscle [K00907; EC 2.7.11.18]
MYLK (109388085): myosin light chain kinase, smooth muscle isoform X1 [K00907; EC 2.7.11.18]
PIK3CA (109372681): phosphatidylinositol 4,5-bisphosphate 3-kinase catalytic subunit alpha isoform isoform X1 [K00922; EC 2.7.1.153]
PIK3CD (109381238): phosphatidylinositol 4,5-bisphosphate 3-kinase catalytic subunit delta isoform [K00922; EC 2.7.1.153]
PIK3CB (109394108): phosphatidylinositol 4,5-bisphosphate 3-kinase catalytic subunit beta isoform [K00922; EC 2.7.1.153]
PLCG1 (109379925): 1-phosphatidylinositol 4,5-bisphosphate phosphodiesterase gamma-1 isoform X1 [K01116; EC 3.1.4.11]
CTNNB1 (109377341): catenin beta-1 [K02105]
PIK3R3 (109373811): phosphatidylinositol 3-kinase regulatory subunit gamma isoform X1 [K02649]
PIK3R2 (109382484): phosphatidylinositol 3-kinase regulatory subunit beta [K02649]
PIK3R1 (109395865): phosphatidylinositol 3-kinase regulatory subunit alpha isoform X1 [K02649]
PRKCA (109380289): protein kinase C alpha type isoform X1 [K02677; EC 2.7.11.13]
GSK3B (109388396): glycogen synthase kinase-3 beta isoform X1 [K03083; EC 2.7.11.26]
INPP5D (109375054): phosphatidylinositol 3,4,5-trisphosphate 5-phosphatase 1 [K03084; EC 3.1.3.86]
TRAF6 (109381153): TNF receptor-associated factor 6 isoform X1 [K03175; EC 2.3.2.27]
FGA (109382026): fibrinogen alpha chain [K03903]
FGB (109381993): fibrinogen beta chain [K03904]
FGG (109382027): fibrinogen gamma chain [K03905]
PARD3 (109388150): partitioning defective 3 homolog [K04237]
RASA1 (109381973): ras GTPase-activating protein 1 [K04352]
RAP1A (109373546): ras-related protein Rap-1A isoform X1 [K04353]
FGFR1 (109373149): fibroblast growth factor receptor 1 isoform X1 [K04362; EC 2.7.10.1]
GRB2 (109383688): growth factor receptor-bound protein 2 isoform X1 [K04364]
MAP2K1 (109385252): dual specificity mitogen-activated protein kinase kinase 1 isoform X1 [K04368; EC 2.7.12.2]
MAP2K2 (109388626): dual specificity mitogen-activated protein kinase kinase 2 [K04369; EC 2.7.12.2]
MAPK3 (109385803): mitogen-activated protein kinase 3 isoform X1 [K04371; EC 2.7.11.24]
MAPK1 (109394900): mitogen-activated protein kinase 1 [K04371; EC 2.7.11.24]
RAC1 (109380150): ras-related C3 botulinum toxin substrate 1 [K04392]
CDC42 (109396744): cell division control protein 42 homolog isoform X1 [K04393]
PAK1 (109376015): serine/threonine-protein kinase PAK 1 [K04409; EC 2.7.11.1]
PAK2 (109387639): serine/threonine-protein kinase PAK 2 [K04410; EC 2.7.11.1]
109377948: mitogen-activated protein kinase 10 [K04440; EC 2.7.11.24]
MAPK8 (109392215): mitogen-activated protein kinase 8 isoform X1 [K04440; EC 2.7.11.24]
MAPK9 (109392748): mitogen-activated protein kinase 9 [K04440; EC 2.7.11.24]
MAPK14 (109395979): mitogen-activated protein kinase 14 isoform X1 [K04441; EC 2.7.11.24]
MAPK13 (109395980): mitogen-activated protein kinase 13 isoform X1 [K04441; EC 2.7.11.24]
MAPK12 (109396629): mitogen-activated protein kinase 12 isoform X1 [K04441; EC 2.7.11.24]
MAPK11 (109396630): mitogen-activated protein kinase 11 isoform X1 [K04441; EC 2.7.11.24]
AKT2 (109374859): RAC-beta serine/threonine-protein kinase [K04456; EC 2.7.11.1]
AKT1 (109381083): RAC-alpha serine/threonine-protein kinase [K04456; EC 2.7.11.1]
AKT3 (109385353): RAC-gamma serine/threonine-protein kinase isoform X1 [K04456; EC 2.7.11.1]
109385878: RAC-beta serine/threonine-protein kinase-like isoform X1 [K04456; EC 2.7.11.1]
RHOA (109376114): transforming protein RhoA isoform X1 [K04513]
APP (109393097): amyloid beta A4 protein isoform X1 [K04520]
IL1RAP (109371236): interleukin-1 receptor accessory protein isoform X1 [K04723]
SCN8A (109371402): voltage-gated sodium channel type VIII alpha [K04840]
KCNA1 (109392669): potassium voltage-gated channel Shaker-related subfamily A member 1 [K04874]
KCNA2 (109371582): potassium voltage-gated channel Shaker-related subfamily A member 2 [K04875]
109374576: potassium voltage-gated channel Shaker-related subfamily A member 4 [K04877]
KCNA4 (109387023): potassium voltage-gated channel Shaker-related subfamily A member 4 [K04877]
KCNA6 (109392670): potassium voltage-gated channel subfamily A member 6 [K04879]
KCNQ2 (109380018): potassium voltage-gated channel KQT-like subfamily member 2 [K04927]
KCNQ3 (109387420): potassium voltage-gated channel KQT-like subfamily member 3 [K04928]
KDR (109381812): vascular endothelial growth factor receptor 2 isoform X1 [K05098; EC 2.7.10.1]
NTRK3 (109394772): NT-3 growth factor receptor isoform X1 [K05101; EC 2.7.10.1]
IL1RAPL1 (109389923): interleukin-1 receptor accessory protein-like 1 [K05170]
IL1RAPL2 (109392830): X-linked interleukin-1 receptor accessory protein-like 2 [K05170]
CD80 (109388468): T-lymphocyte activation antigen CD80 [K05412]
CD86 (109386841): T-lymphocyte activation antigen CD86 isoform X1 [K05413]
BAIAP2 (109393032): brain-specific angiogenesis inhibitor 1-associated protein 2 isoform X1 [K05627]
MAGI1 (109387882): membrane-associated guanylate kinase, WW and PDZ domain-containing protein 1 isoform X1 [K05631]
CDH1 (109389333): cadherin-1 [K05689]
ACTB (109380220): actin, cytoplasmic 1 [K05692]
ACTG1 (109393048): actin, cytoplasmic 2 [K05692]
PTPRF (109383384): receptor-type tyrosine-protein phosphatase F isoform X1 [K05695; EC 3.1.3.48]
PTPN6 (109373664): tyrosine-protein phosphatase non-receptor type 6 isoform X1 [K05697; EC 3.1.3.48]
ACTN1 (109382080): alpha-actinin-1 isoform X1 [K05699]
ACTN4 (109395369): alpha-actinin-4 isoform X1 [K05699]
VCL (109372637): vinculin isoform X1 [K05700]
TJP1 (109380376): tight junction protein 1 [K05701]
AFDN (109391697): afadin isoform X1 [K05702]
FYN (109384758): tyrosine-protein kinase Fyn isoform X1 [K05703; EC 2.7.10.2]
SRC (109377191): proto-oncogene tyrosine-protein kinase Src isoform X1 [K05704; EC 2.7.10.2]
ITGAL (109374220): integrin alpha-L isoform X1 [K05718]
ITGB1 (109388160): integrin beta-1 isoform X1 [K05719]
PTK2 (109390857): focal adhesion kinase 1 isoform X1 [K05725; EC 2.7.10.2]
BCAR1 (109384807): breast cancer anti-estrogen resistance protein 1 isoform X1 [K05726]
CSK (109396290): tyrosine-protein kinase CSK isoform X1 [K05728; EC 2.7.10.4]
109374297: guanine nucleotide exchange factor VAV [K05730]
109375381: guanine nucleotide exchange factor VAV [K05730]
VAV1 (109378054): proto-oncogene vav [K05730]
VAV2 (109381168): guanine nucleotide exchange factor VAV2 isoform X1 [K05730]
PAK3 (109392102): serine/threonine-protein kinase PAK 3 isoform X1 [K05733; EC 2.7.11.1]
PAK4 (109395380): serine/threonine-protein kinase PAK 4 isoform X1 [K05734; EC 2.7.11.1]
PAK6 (109384074): serine/threonine-protein kinase PAK 6 [K05735; EC 2.7.11.1]
PAK5 (109378999): serine/threonine-protein kinase PAK 5 [K05736; EC 2.7.11.1]
GIT1 (109386921): ARF GTPase-activating protein GIT1 isoform X1 [K05737]
109376358: actin-related protein 2/3 complex subunit 5 [K05754]
ARPC5 (109379174): actin-related protein 2/3 complex subunit 5 [K05754]
ARPC5L (109391341): actin-related protein 2/3 complex subunit 5-like protein [K05754]
ARPC4 (109390824): actin-related protein 2/3 complex subunit 4 [K05755]
ARPC3 (109386042): actin-related protein 2/3 complex subunit 3 [K05756]
ARPC1A (109379038): actin-related protein 2/3 complex subunit 1A [K05757]
ARPC1B (109379053): actin-related protein 2/3 complex subunit 1B [K05757]
ARPC2 (109380595): actin-related protein 2/3 complex subunit 2 [K05758]
109386147: paxillin [K05760]
109386148: paxillin [K05760]
RDX (109388703): radixin isoform X1 [K05762]
MSN (109390078): moesin [K05763]
LYN (109394449): tyrosine-protein kinase Lyn [K05854; EC 2.7.10.2]
LCK (109390746): tyrosine-protein kinase Lck [K05856; EC 2.7.10.2]
109390751: tyrosine-protein kinase Lck-like [K05856; EC 2.7.10.2]
PLCG2 (109378365): 1-phosphatidylinositol 4,5-bisphosphate phosphodiesterase gamma-2 [K05859; EC 3.1.4.11]
PRKCI (109383478): protein kinase C iota type isoform X1 [K06069; EC 2.7.11.13]
NECTIN1 (109393908): nectin-1 isoform X1 [K06081]
LMO7 (109374250): LIM domain only protein 7 isoform X1 [K06084]
109377937: synovial sarcoma, X breakpoint 2 interacting protein [K06085]
SORBS1 (109380928): sorbin and SH3 domain containing protein 1 [K06086]
F11R (109376947): junctional adhesion molecule A [K06089]
PARD6B (109381880): partitioning defective 6 homolog beta [K06093]
PARD6G (109383174): partitioning defective 6 homolog gamma [K06093]
PARD6A (109389779): partitioning defective 6 homolog alpha isoform X1 [K06093]
MPDZ (109373397): multiple PDZ domain protein [K06095]
TJP2 (109392535): tight junction protein 2 [K06098]
CASK (109386526): peripheral plasma membrane protein CASK isoform X1 [K06103; EC 2.7.11.1]
SPTAN1 (109380211): spectrin alpha, non-erythrocytic (fodrin) [K06114]
SPTBN4 (109374858): spectrin beta, non-erythrocytic 1/4/5 [K06115]
SPTBN5 (109383983): spectrin beta, non-erythrocytic 1/4/5 [K06115]
SPTBN1 (109393146): spectrin beta, non-erythrocytic 1/4/5 [K06115]
PDPK1 (109385875): 3-phosphoinositide-dependent protein kinase 1 [K06276; EC 2.7.11.1]
CD2 (109392799): T-cell surface glycoprotein CD2 [K06449]
109374167: integrin alpha-M-like isoform X1 [K06461]
ITGB2 (109372101): integrin beta-2 [K06464]
CD28 (109393950): CD28 antigen [K06470]
ITGA4 (109392600): integrin alpha-4 [K06483]
ITGA5 (109391860): integrin alpha-5 [K06484]
ICAM3 (109391607): intercellular adhesion molecule 3 isoform X1 [K06486]
ICAM1 (109391654): intercellular adhesion molecule 1 [K06490]
109375393: neural cell adhesion molecule 2 [K06491]
NCAM1 (109394790): neural cell adhesion molecule 1 isoform X1 [K06491]
ITGB3 (109380323): integrin beta-3 [K06493]
CD84 (109386439): CD84 antigen [K06511]
CD96 (109374827): CD96 antigen [K06517]
ICAM2 (109380328): intercellular adhesion molecule 2 isoform X1 [K06523]
NECTIN2 (109372813): nectin-2 isoform X1 [K06531]
SLAMF1 (109386456): signaling lymphocytic activation molecule family member 1 [K06536]
PVR (109372767): poliovirus receptor [K06539]
L1CAM (109394353): neural cell adhesion molecule L1 isoform X1 [K06550]
CD209 (109396070): CD209 antigen [K06563]
109396071: CD209 antigen-like protein 2 isoform X1 [K06563]
109396074: CD209 antigen-like protein 2 [K06563]
CD244 (109376950): natural killer cell receptor 2B4 [K06582]
NECTIN3 (109374579): poliovirus receptor-related protein 3 [K06592]
NECTIN4 (109376929): poliovirus receptor-related 4 [K06593]
ABL1 (109380669): tyrosine-protein kinase ABL1 isoform X1 [K06619; EC 2.7.10.2]
NRP1 (109388157): neuropilin-1 isoform X1 [K06724]
SLAMF7 (109386440): SLAM family member 7 [K06733]
JAM2 (109393093): junctional adhesion molecule B isoform X1 [K06735]
CDH2 (109389219): cadherin 2, type 1, N-cadherin [K06736]
ROBO1 (109392901): roundabout homolog 1 isoform X1 [K06753]
ROBO2 (109391950): roundabout homolog 2 isoform X1 [K06754]
ROBO3 (109391359): roundabout homolog 3 [K06755]
NRCAM (109372667): neuronal cell adhesion molecule [K06756]
NFASC (109386463): neurofascin [K06757]
CNTN1 (109392187): contactin 1 [K06759]
CNTN2 (109386517): contactin 2 [K06760]
DCC (109376004): netrin receptor DCC [K06765]
MPZ (109376926): myelin protein zero [K06770]
MAG (109372022): myelin-associated glycoprotein isoform X1 [K06771]
PTPRD (109395059): receptor-type tyrosine-protein phosphatase delta isoform X1 [K06777; EC 3.1.3.48]
PTPRS (109388595): receptor-type tyrosine-protein phosphatase S isoform X1 [K06778; EC 3.1.3.48]
CADM3 (109377888): cell adhesion molecule 3 [K06780]
CADM1 (109385303): cell adhesion molecule 1 [K06781]
CADM2 (109372870): cell adhesion molecule 2 [K06782]
CADM4 (109372773): cell adhesion molecule 4 [K06783]
ROBO4 (109391380): roundabout, axon guidance receptor 4 [K06784]
JAM3 (109377842): LOW QUALITY PROTEIN: junctional adhesion molecule C [K06785]
IGSF5 (109389849): junctional adhesion molecule 4 [K06786]
ESAM (109391398): endothelial cell-selective adhesion molecule [K06787]
CXADR (109391720): coxsackievirus and adenovirus receptor [K06788]
CLMP (109377178): adipocyte-specific adhesion molecule [K06789]
NRP2 (109388331): neuropilin-2 isoform X1 [K06819]
PLXNA3 (109377347): plexin-A3 [K06820]
PLXNA4 (109384590): plexin-A4 [K06820]
PLXNA1 (109391260): plexin-A1 [K06820]
PLXNA2 (109395297): plexin-A2 [K06820]
SLIT1 (109380922): slit homolog 1 protein [K06838]
SLIT2 (109389032): slit homolog 2 protein isoform X1 [K06839]
NTN1 (109395104): netrin-1 isoform X1 [K06843]
SLIT3 (109379370): slit homolog 3 protein [K06850]
FOXO1 (109387667): forkhead box protein O1 [K07201]
PTPN11 (109382264): LOW QUALITY PROTEIN: tyrosine-protein phosphatase non-receptor type 11 [K07293; EC 3.1.3.48]
109391216: tyrosine-protein phosphatase non-receptor type 11-like isoform X1 [K07293; EC 3.1.3.48]
LCP2 (109379415): lymphocyte cytosolic protein 2 [K07361]
NCK1 (109389242): cytoplasmic protein NCK1 isoform X1 [K07365]
109372617: LOW QUALITY PROTEIN: tubulin alpha-1B chain-like [K07374]
109373306: tubulin alpha-8 chain isoform X1 [K07374]
109376243: tubulin alpha-3 chain [K07374]
TUBA4A (109380572): tubulin alpha-4A chain [K07374]
TUBAL3 (109383793): tubulin alpha chain-like 3 [K07374]
109393211: tubulin alpha-8 chain [K07374]
TUBB6 (109373562): tubulin beta [K07375]
TUBB1 (109380084): tubulin beta [K07375]
TUBB4B (109381920): tubulin beta [K07375]
109383597: tubulin beta [K07375]
TUBB4A (109388642): tubulin beta [K07375]
109396590: tubulin beta [K07375]
TUBB2B (109396598): tubulin beta [K07375]
NLGN4X (109371892): neuroligin-4, X-linked isoform X1 [K07378]
NLGN3 (109385601): neuroligin-3 isoform X1 [K07378]
NLGN1 (109392224): neuroligin-1 isoform X1 [K07378]
NLGN2 (109394687): neuroligin-2 isoform X1 [K07378]
CNTNAP1 (109395753): contactin associated protein 1 [K07379]
CNTNAP2 (109395444): contactin associated protein-like 2 [K07380]
UNC5B (109372276): netrin receptor UNC5B isoform X1 [K07521]
UNC5D (109382970): netrin receptor UNC5D isoform X1 [K07521]
UNC5C (109385336): netrin receptor UNC5C isoform X1 [K07521]
UNC5A (109389786): netrin receptor UNC5A isoform X1 [K07521]
LRRC4C (109373376): leucine-rich repeat-containing protein 4C [K07523]
SRGAP1 (109381658): SLIT-ROBO Rho GTPase-activating protein 1 [K07526]
SRGAP2 (109386482): SLIT-ROBO Rho GTPase-activating protein 2 isoform X1 [K07526]
SRGAP3 (109387283): SLIT-ROBO Rho GTPase-activating protein 3 isoform X1 [K07526]
RAP1B (109381707): ras-related protein Rap-1b isoform X1 [K07836]
ARF6 (109385261): ADP-ribosylation factor 6 [K07941]
SH2D1B (109392297): SH2 domain-containing protein 1B [K07989]
SH2D1A (109390879): SH2 domain-containing protein 1A [K07990]
EZR (109375388): ezrin isoform X1 [K08007]
RAPGEF2 (109395998): rap guanine nucleotide exchange factor 2 isoform X1 [K08018]
RAPGEF6 (109382579): Rap guanine nucleotide exchange factor 6 [K08020]
PTPRZ1 (109371282): receptor-type tyrosine-protein phosphatase zeta [K08114; EC 3.1.3.48]
TRIO (109384670): triple functional domain protein isoform X1 [K08810; EC 2.7.11.1]
ANK2 (109390281): ankyrin-2 [K09255]
ANK3 (109380616): ankyrin-3 [K09259]
MYH9 (109372393): myosin-9 [K10352]
MYH14 (109391003): myosin-14 [K10352]
MYH10 (109395110): myosin-10 [K10352]
MYH11 (109395242): myosin-11 isoform X1 [K10352]
DYNLL2 (109379821): dynein light chain 2, cytoplasmic [K10418]
DYNLL1 (109386202): dynein light chain 1, cytoplasmic [K10418]
109388616: dynein light chain 1, cytoplasmic-like [K10418]
MAP2 (109390438): microtubule-associated protein 2 [K10430]
MYL6B (109396890): myosin light chain 6B [K12751]
MYL6 (109396891): myosin light polypeptide 6 isoform X1 [K12751]
MYL9 (109389577): myosin regulatory light polypeptide 9 [K12755]
109394738: myosin regulatory light chain 12 [K12757]
109394739: myosin regulatory light chain 12 [K12757]
CD2AP (109396018): CD2-associated protein [K13738]
DOK1 (109371207): docking protein 1 [K14752]
109387559: regulating synaptic membrane exocytosis protein 1 isoform X1 [K15291]
ERC1 (109388966): ELKS/Rab6-interacting/CAST family member 1 [K16072]
TIGIT (109387970): T-cell immunoreceptor with Ig and ITIM domains [K16350]
LRFN5 (109377437): leucine-rich repeat and fibronectin type-III domain-containing protein 5 [K16358]
LRRC4B (109391039): netrin-G3 ligand [K16360]
GLDN (109394064): gliomedin [K16364]
IQGAP1 (109381492): ras GTPase-activating-like protein IQGAP1 [K16848]
SLAMF6 (109386451): SLAM family member 6 [K16852]
ACTR2 (109379151): actin-related protein 2 isoform X1 [K17260]
MBP (109383196): myelin basic protein isoform X1 [K17269]
PRKCQ (109383803): protein kinase C theta type [K18052; EC 2.7.11.13]
NPHS2 (109375437): podocin [K18268]
ACTR3 (109372864): actin-related protein 3 [K18584]
109382193: LOW QUALITY PROTEIN: actin-related protein 3B-like [K18584]
ACTR3B (109389641): actin-related protein 3B [K18584]
PMP22 (109382209): peripheral myelin protein 22 [K19289]
PRKCB (109386578): protein kinase C beta type isoform X1 [K19662; EC 2.7.11.13]
PRKCG (109372505): protein kinase C gamma type [K19663; EC 2.7.11.13]
NCK2 (109374107): cytoplasmic protein NCK2 [K19862]
MTSS1 (109383218): metastasis suppressor protein 1 isoform X1 [K20128]
MTSS2 (109388890): MTSS1-like protein isoform X1 [K20128]
DOK2 (109382368): docking protein 2 [K20234]
GRIP1 (109381703): glutamate receptor-interacting protein 1 isoform X1 [K20251]
GRIP2 (109384528): glutamate receptor-interacting protein 2 [K20251]
CASKIN2 (109383687): caskin-2 [K21952]
CASKIN1 (109385870): caskin-1 isoform X1 [K21952]
WASL (109372566): neural Wiskott-Aldrich syndrome protein [K23612]
SPTBN2 (109384199): spectrin beta, non-erythrocytic 2 [K23932]
EPB41L1 (109389598): band 4.1-like protein 1/2/3 [K23961]
EPB41L2 (109393842): band 4.1-like protein 1/2/3 [K23961]
EPB41L3 (109394548): band 4.1-like protein 1/2/3 [K23961]
MPP3 (109394993): MAGUK p55 subfamily member 3 [K24049]
NPHS1 (109372013): nephrin [K24496]
SLITRK1 (109374698): SLIT and NTRK-like protein 1 [K25832]
SLITRK2 (109384844): SLIT and NTRK-like protein 2 [K25833]
SLITRK3 (109373270): SLIT and NTRK-like protein 3 [K25834]
SLITRK5 (109373285): SLIT and NTRK-like protein 5 [K25836]
SLITRK6 (109372662): SLIT and NTRK-like protein 6 [K25837]
KIRREL2 (109372016): Kirrel/Neph family protein [K25874]
KIRREL3 (109391395): Kirrel/Neph family protein [K25874]
KIRREL1 (109396413): Kirrel/Neph family protein [K25874]
109376336: liprin-alpha-2 [K26226]
PPFIA4 (109380497): liprin-alpha-4 isoform X1 [K26226]
PPFIA1 (109389303): liprin-alpha-1 isoform X1 [K26226]
PPFIA3 (109390998): liprin-alpha-3 [K26226]
JAML (109385288): junctional adhesion molecule-like [K28137]
PALS2 (109387866): MAGUK p55 subfamily member 6 [K28619]

This pathway is IgSF CAM signaling - Hipposideros armiger (great roundleaf bat).
KEGG pathway hai04517
